N(7)-methylguanine-tRNA biosynthesis in Pedobacter chinensis

Class: tRNA modification. Proteins placed by automatic annotation (unreviewed entries).

Member: tRNA (guanine(46)-N(7))-methyltransferase (EC 2.1.1.33). Genes: trmB (DU508_22275, A0A369PPI4)
  guanosine(46) in tRNA + S-adenosyl-L-methionine = N(7)-methylguanosine(46) in tRNA + S-adenosyl-L-homocysteine [RHEA:42708]
